Carbohydrate-active enzymes of one genome, by CAZy family (locus or protein name [GenBank protein]).
Glycoside Hydrolases (GH) in 16 proteins; GlycosylTransferases (GT) in 25 proteins; Carbohydrate Esterases (CE) in 2 proteins

GH3
  Za10_0157 [ACV74711.1]
GH8
  Za10_0232 [ACV74784.1]
GH18+CE4+GT2
  Za10_0612 [ACV75160.1]
GH23
  Za10_1289 [ACV75832.1]
  Za10_0554 [ACV75102.1]
  Za10_0143 [ACV74697.1]
  Za10_1725 [ACV76259.1]
  Za10_1347 [ACV75888.1]
GH32
  Za10_0356 [ACV74907.1]
GH35
  Za10_0394 [ACV74944.1]
GH68
  Za10_0867 [ACV75413.1]
  Za10_0866 [ACV75412.1]
GH102
  Za10_1581 [ACV76118.1]
GH103
  Za10_0231 [ACV74783.1]
GH108
  Za10_0365 [ACV74916.1]
GH186
  Za10_0393 [ACV74943.1]
GT2
  Za10_1089 [ACV75634.1]
  Za10_0424 [ACV74974.1]
  Za10_0353 [ACV74904.1]
  Za10_0751 [ACV75298.1]
  Za10_0234 [ACV74786.1]
  Za10_0392 [ACV74942.1]
  Za10_1157 [ACV75701.1]
GT4
  Za10_0390 [ACV74940.1]
  Za10_1212 [ACV75755.1]
  Za10_1486 [ACV76024.1]
  Za10_0099 [ACV74653.1]
  Za10_0102 [ACV74656.1]
  Za10_0921 [ACV75467.1]
GT21
  Za10_0329 [ACV74881.1]
GT28
  Za10_0457 [ACV75007.1]
GT32
  Za10_0689 [ACV75236.1]
  Za10_1038 [ACV75583.1]
GT51
  Za10_1013 [ACV75559.1]
  Za10_0755 [ACV75302.1]
  Za10_0342 [ACV74894.1]
GT107
  Za10_0920 [ACV75466.1]
GT119
  Za10_0879 [ACV75425.1]
  Za10_0458 [ACV75008.1]
GTnc
  Za10_0635 [ACV75183.1]
CE9
  Za10_0339 [ACV74891.1]

Name of this entry: Zymomonas mobilis subsp. mobilis NCIMB 11163.